D-tagatose 6-phosphate degradation in Halobacillus faecis

Class: Carbohydrate metabolism. Proteins placed by automatic annotation (unreviewed entries).

Sub-pathway: D-glyceraldehyde 3-phosphate and glycerone phosphate from D-tagatose 6-phosphate
Step 1 of 2: tagatose-6-phosphate kinase (EC 2.7.1.144). Genes: HFA01_26150 (A0A511WVL3)
  D-tagatofuranose 6-phosphate + ATP = D-tagatofuranose 1,6-bisphosphate + ADP + H(+) [RHEA:12420]
